Complex: Predicted complex AFF3-GRM3-PIP4K2A-PNISR
Organism: Homo sapiens
Complex Portal accession: CPX-15190

Components:
1. PIP4K2A (Phosphatidylinositol 5-phosphate 4-kinase type-2 alpha, UniProt P48426)
2. AFF3 (AF4/FMR2 family member 3, UniProt P51826)
3. GRM3 (Metabotropic glutamate receptor 3, UniProt Q14832)
4. PNISR (Arginine/serine-rich protein PNISR, UniProt Q8TF01)

hu.MAP: huMAP3_02922.1
Evidence: machine learning method evidence used in automatic assertion (ECO:0008004)